Protein lipoylation via endogenous pathway in Microterricola gilva

Class: Protein modification. Proteins placed by automatic annotation (unreviewed entries).

Sub-pathway: protein N(6)-(lipoyl)lysine from octanoyl-[acyl-carrier-protein]
Step 1 of 2: lipoyl(octanoyl) transferase (EC 2.3.1.181). Genes: lipB (EV379_1609, A0A4Q8AL52)
  octanoyl-[ACP] + L-lysyl-[protein] = N(6)-octanoyl-L-lysyl-[protein] + holo-[ACP] + H(+) [RHEA:17665]
Step 2 of 2: lipoyl synthase (EC 2.8.1.8). Genes: lipA (EV379_1610, A0A4Q8AMN8)
  [[Fe-S] cluster scaffold protein carrying a second [4Fe-4S](2+) cluster] + N(6)-octanoyl-L-lysyl-[protein] + 2 oxidized [2Fe-2S]-[ferredoxin] + 2 S-adenosyl-L-methionine + 4 H(+) = [[Fe-S] cluster scaffold protein] + N(6)-[(R)-dihydrolipoyl]-L-lysyl-[protein] + 4 Fe(3+) + 2 hydrogen sulfide + 2 5'-deoxyadenosine + 2 L-methionine + 2 reduced [2Fe-2S]-[ferredoxin] [RHEA:16585]
